2-deoxy-D-ribose 1-phosphate degradation in Methanobrevibacter gottschalkii DSM 11977

Class: Carbohydrate degradation. Proteins placed by automatic annotation (unreviewed entries).

Sub-pathway: D-glyceraldehyde 3-phosphate and acetaldehyde from 2-deoxy-alpha-D-ribose 1-phosphate
Step 2 of 2: deoxyribose-phosphate aldolase (EC 4.1.2.4). Genes: deoC (EDC42_0872, A0A3N5BVX8)
  2-deoxy-D-ribose 5-phosphate = D-glyceraldehyde 3-phosphate + acetaldehyde [RHEA:12821]
